A KEGG organism pathway
Organism: Pseudoxanthomonas daejeonensis (Prokaryotes > Bacteria > other Gammaproteobacteria > Pseudoxanthomonas)
Derived from the reference map by orthology, which does not show that the pathway is active here.
Only part of this genome's gene assignments is listed here.

[Reactions]
Phosphatidylcholine <=> Arachidonate. Phosphatidylcholine + H2O <=> 1-Acyl-sn-glycero-3-phosphocholine + Arachidonate (R01317, EC 3.1.1.4). Catalysed by phospholipase A1/A2: MNQ95_13200.

The pathway described above: Arachidonic acid metabolism - Pseudoxanthomonas daejeonensis
KEGG pathway pdd00590
Class: Metabolism > Lipid metabolism
